Organism: Kalanchoe marnieriana
Source: PlantRegMap (part 5 of 5)
Method: promoter scan with the factor's binding motif, no further support

Genes with the motif in their promoter, continued:
Kalax.0687s0020, Kalax.0688s0003, Kalax.0688s0007, Kalax.0688s0015, Kalax.0688s0016, Kalax.0689s0005, Kalax.0689s0011, Kalax.0690s0001, Kalax.0690s0012, Kalax.0691s0002, Kalax.0691s0008, Kalax.0693s0002, Kalax.0693s0005, Kalax.0693s0006, Kalax.0693s0009, Kalax.0693s0012, Kalax.0693s0018, Kalax.0693s0019, Kalax.0693s0020, Kalax.0695s0001, Kalax.0695s0002, Kalax.0695s0003, Kalax.0695s0005, Kalax.0695s0008, Kalax.0696s0023,
Kalax.0698s0010, Kalax.0698s0017, Kalax.0698s0020, Kalax.0698s0023, Kalax.0699s0006, Kalax.0700s0003, Kalax.0700s0005, Kalax.0700s0006, Kalax.0701s0001, Kalax.0701s0008, Kalax.0702s0009, Kalax.0702s0015, Kalax.0702s0017, Kalax.0703s0008, Kalax.0703s0009, Kalax.0703s0010, Kalax.0703s0014, Kalax.0703s0017, Kalax.0704s0005, Kalax.0704s0011, Kalax.0704s0019, Kalax.0704s0020, Kalax.0704s0026, Kalax.0705s0006, Kalax.0706s0008,
Kalax.0706s0011, Kalax.0706s0013, Kalax.0706s0017, Kalax.0706s0018, Kalax.0707s0001, Kalax.0707s0002, Kalax.0707s0003, Kalax.0707s0009, Kalax.0707s0016, Kalax.0708s0001, Kalax.0708s0009, Kalax.0708s0012, Kalax.0708s0014, Kalax.0708s0015, Kalax.0708s0017, Kalax.0708s0018, Kalax.0708s0021, Kalax.0709s0007, Kalax.0709s0010, Kalax.0710s0001, Kalax.0710s0006, Kalax.0710s0007, Kalax.0710s0008, Kalax.0710s0017, Kalax.0710s0018,
Kalax.0710s0022, Kalax.0710s0024, Kalax.0710s0025, Kalax.0710s0026, Kalax.0711s0003, Kalax.0711s0013, Kalax.0711s0015, Kalax.0711s0016, Kalax.0711s0022, Kalax.0712s0014, Kalax.0713s0010, Kalax.0714s0001, Kalax.0714s0004, Kalax.0714s0006, Kalax.0714s0012, Kalax.0716s0001, Kalax.0716s0007, Kalax.0717s0002, Kalax.0717s0011, Kalax.0718s0016, Kalax.0719s0002, Kalax.0719s0004, Kalax.0719s0014, Kalax.0720s0007, Kalax.0720s0012,
Kalax.0720s0020, Kalax.0721s0003, Kalax.0721s0012, Kalax.0722s0004, Kalax.0722s0006, Kalax.0722s0024, Kalax.0722s0027, Kalax.0723s0008, Kalax.0723s0010, Kalax.0723s0013, Kalax.0724s0005, Kalax.0724s0006, Kalax.0725s0005, Kalax.0725s0006, Kalax.0725s0008, Kalax.0725s0009, Kalax.0725s0010, Kalax.0726s0002, Kalax.0726s0005, Kalax.0726s0013, Kalax.0726s0016, Kalax.0726s0021, Kalax.0726s0023, Kalax.0726s0025, Kalax.0726s0026,
Kalax.0726s0027, Kalax.0727s0005, Kalax.0728s0004, Kalax.0728s0005, Kalax.0729s0008, Kalax.0729s0016, Kalax.0729s0020, Kalax.0730s0001, Kalax.0730s0011, Kalax.0731s0005, Kalax.0731s0006, Kalax.0731s0011, Kalax.0731s0016, Kalax.0731s0018, Kalax.0731s0019, Kalax.0732s0003, Kalax.0732s0013, Kalax.0733s0002, Kalax.0733s0010, Kalax.0733s0011, Kalax.0733s0014, Kalax.0733s0019, Kalax.0733s0020, Kalax.0734s0006, Kalax.0734s0011,
Kalax.0734s0012, Kalax.0735s0003, Kalax.0735s0004, Kalax.0735s0007, Kalax.0735s0008, Kalax.0735s0009, Kalax.0735s0013, Kalax.0735s0020, Kalax.0738s0002, Kalax.0738s0004, Kalax.0738s0006, Kalax.0738s0016, Kalax.0739s0003, Kalax.0739s0004, Kalax.0739s0013, Kalax.0739s0020, Kalax.0740s0010, Kalax.0740s0014, Kalax.0741s0004, Kalax.0741s0014, Kalax.0741s0021, Kalax.0742s0004, Kalax.0742s0010, Kalax.0743s0004, Kalax.0744s0004,
Kalax.0744s0007, Kalax.0745s0001, Kalax.0745s0002, Kalax.0745s0007, Kalax.0745s0010, Kalax.0745s0017, Kalax.0745s0021, Kalax.0746s0007, Kalax.0746s0017, Kalax.0747s0003, Kalax.0747s0010, Kalax.0747s0024, Kalax.0747s0026, Kalax.0748s0012, Kalax.0749s0008, Kalax.0749s0015, Kalax.0750s0006, Kalax.0750s0007, Kalax.0751s0012, Kalax.0751s0017, Kalax.0752s0004, Kalax.0752s0010, Kalax.0752s0019, Kalax.0752s0021, Kalax.0753s0003,
Kalax.0753s0007, Kalax.0753s0014, Kalax.0754s0004, Kalax.0754s0007, Kalax.0754s0013, Kalax.0754s0014, Kalax.0755s0006, Kalax.0755s0009, Kalax.0755s0010, Kalax.0756s0004, Kalax.0756s0006, Kalax.0756s0008, Kalax.0756s0009, Kalax.0756s0012, Kalax.0756s0015, Kalax.0757s0008, Kalax.0757s0010, Kalax.0757s0012, Kalax.0757s0013, Kalax.0757s0018, Kalax.0757s0020, Kalax.0758s0002, Kalax.0758s0003, Kalax.0758s0004, Kalax.0758s0007,
Kalax.0758s0013, Kalax.0758s0014, Kalax.0758s0016, Kalax.0759s0004, Kalax.0760s0008, Kalax.0760s0010, Kalax.0760s0011, Kalax.0760s0013, Kalax.0760s0014, Kalax.0760s0015, Kalax.0760s0016, Kalax.0760s0017, Kalax.0761s0002, Kalax.0761s0003, Kalax.0761s0009, Kalax.0762s0002, Kalax.0763s0002, Kalax.0764s0002, Kalax.0764s0009, Kalax.0764s0012, Kalax.0765s0016, Kalax.0766s0008, Kalax.0767s0006, Kalax.0767s0016, Kalax.0767s0022,
Kalax.0768s0004, Kalax.0768s0010, Kalax.0769s0004, Kalax.0769s0011, Kalax.0770s0004, Kalax.0771s0009, Kalax.0771s0012, Kalax.0772s0011, Kalax.0773s0013, Kalax.0773s0014, Kalax.0773s0018, Kalax.0773s0020, Kalax.0773s0024, Kalax.0773s0031, Kalax.0773s0032, Kalax.0775s0001, Kalax.0775s0002, Kalax.0775s0008, Kalax.0775s0016, Kalax.0776s0007, Kalax.0776s0009, Kalax.0776s0013, Kalax.0776s0015, Kalax.0776s0021, Kalax.0777s0005,
Kalax.0777s0011, Kalax.0777s0013, Kalax.0778s0004, Kalax.0778s0006, Kalax.0778s0010, Kalax.0778s0012, Kalax.0779s0008, Kalax.0779s0014, Kalax.0780s0005, Kalax.0780s0007, Kalax.0781s0001, Kalax.0781s0006, Kalax.0781s0008, Kalax.0781s0010, Kalax.0782s0001, Kalax.0782s0002, Kalax.0782s0009, Kalax.0782s0010, Kalax.0782s0016, Kalax.0782s0018, Kalax.0783s0007, Kalax.0783s0015, Kalax.0783s0016, Kalax.0785s0001, Kalax.0785s0004,
Kalax.0785s0007, Kalax.0785s0011, Kalax.0785s0021, Kalax.0785s0023, Kalax.0785s0025, Kalax.0785s0026, Kalax.0785s0030, Kalax.0786s0004, Kalax.0786s0011, Kalax.0786s0012, Kalax.0787s0007, Kalax.0787s0009, Kalax.0787s0010, Kalax.0787s0011, Kalax.0787s0012, Kalax.0787s0015, Kalax.0788s0001, Kalax.0788s0002, Kalax.0788s0004, Kalax.0790s0003, Kalax.0790s0007, Kalax.0790s0010, Kalax.0790s0013, Kalax.0790s0014, Kalax.0791s0011,
Kalax.0792s0001, Kalax.0792s0002, Kalax.0792s0004, Kalax.0792s0005, Kalax.0792s0008, Kalax.0792s0009, Kalax.0793s0002, Kalax.0793s0007, Kalax.0793s0010, Kalax.0793s0017, Kalax.0793s0019, Kalax.0793s0027, Kalax.0793s0029, Kalax.0794s0003, Kalax.0794s0009, Kalax.0794s0013, Kalax.0795s0006, Kalax.0796s0004, Kalax.0796s0010, Kalax.0796s0012, Kalax.0797s0005, Kalax.0797s0006, Kalax.0797s0013, Kalax.0799s0005, Kalax.0800s0003,
Kalax.0801s0008, Kalax.0802s0003, Kalax.0802s0004, Kalax.0803s0010, Kalax.0803s0011, Kalax.0803s0022, Kalax.0803s0024, Kalax.0803s0026, Kalax.0804s0003, Kalax.0804s0009, Kalax.0804s0012, Kalax.0804s0014, Kalax.0805s0010, Kalax.0806s0001, Kalax.0807s0001, Kalax.0807s0007, Kalax.0807s0015, Kalax.0808s0003, Kalax.0808s0005, Kalax.0810s0008, Kalax.0810s0020, Kalax.0810s0026, Kalax.0811s0001, Kalax.0811s0008, Kalax.0811s0009,
Kalax.0811s0012, Kalax.0811s0015, Kalax.0811s0017, Kalax.0812s0005, Kalax.0812s0014, Kalax.0813s0006, Kalax.0813s0009, Kalax.0814s0007, Kalax.0815s0009, Kalax.0816s0003, Kalax.0817s0005, Kalax.0817s0014, Kalax.0818s0004, Kalax.0818s0011, Kalax.0818s0012, Kalax.0818s0015, Kalax.0820s0006, Kalax.0820s0010, Kalax.0821s0013, Kalax.0821s0021, Kalax.0821s0022, Kalax.0822s0003, Kalax.0822s0007, Kalax.0822s0009, Kalax.0822s0010,
Kalax.0822s0012, Kalax.0822s0014, Kalax.0822s0015, Kalax.0822s0017, Kalax.0824s0003, Kalax.0825s0007, Kalax.0826s0007, Kalax.0826s0010, Kalax.0826s0011, Kalax.0828s0004, Kalax.0828s0006, Kalax.0828s0017, Kalax.0828s0022, Kalax.0829s0005, Kalax.0829s0006, Kalax.0830s0004, Kalax.0830s0007, Kalax.0831s0004, Kalax.0831s0009, Kalax.0831s0017, Kalax.0831s0018, Kalax.0832s0007, Kalax.0833s0006, Kalax.0833s0007, Kalax.0833s0009,
Kalax.0833s0011, Kalax.0833s0013, Kalax.0833s0014, Kalax.0833s0016, Kalax.0833s0017, Kalax.0833s0020, Kalax.0833s0021, Kalax.0834s0008, Kalax.0835s0002, Kalax.0835s0004, Kalax.0835s0005, Kalax.0835s0009, Kalax.0835s0023, Kalax.0835s0025, Kalax.0836s0002, Kalax.0836s0013, Kalax.0836s0017, Kalax.0836s0018, Kalax.0837s0003, Kalax.0838s0003, Kalax.0838s0010, Kalax.0839s0003, Kalax.0839s0008, Kalax.0840s0003, Kalax.0841s0009,
Kalax.0842s0001, Kalax.0842s0005, Kalax.0842s0009, Kalax.0842s0012, Kalax.0843s0009, Kalax.0844s0017, Kalax.0845s0005, Kalax.0845s0006, Kalax.0845s0011, Kalax.0845s0013, Kalax.0846s0002, Kalax.0846s0008, Kalax.0846s0013, Kalax.0846s0016, Kalax.0847s0002, Kalax.0847s0003, Kalax.0847s0005, Kalax.0847s0013, Kalax.0847s0019, Kalax.0847s0021, Kalax.0849s0007, Kalax.0850s0001, Kalax.0850s0005, Kalax.0851s0002, Kalax.0851s0014,
Kalax.0852s0011, Kalax.0852s0012, Kalax.0854s0002, Kalax.0854s0004, Kalax.0854s0015, Kalax.0854s0019, Kalax.0855s0007, Kalax.0855s0008, Kalax.0855s0012, Kalax.0855s0013, Kalax.0856s0001, Kalax.0856s0003, Kalax.0856s0014, Kalax.0856s0016, Kalax.0856s0020, Kalax.0857s0002, Kalax.0857s0004, Kalax.0857s0016, Kalax.0858s0001, Kalax.0858s0002, Kalax.0858s0004, Kalax.0858s0005, Kalax.0858s0007, Kalax.0858s0008, Kalax.0858s0013,
Kalax.0859s0004, Kalax.0859s0005, Kalax.0859s0012, Kalax.0860s0001, Kalax.0860s0003, Kalax.0860s0004, Kalax.0860s0013, Kalax.0860s0014, Kalax.0861s0001, Kalax.0861s0003, Kalax.0861s0005, Kalax.0861s0016, Kalax.0862s0006, Kalax.0862s0009, Kalax.0862s0010, Kalax.0862s0014, Kalax.0862s0020, Kalax.0863s0002, Kalax.0863s0005, Kalax.0863s0015, Kalax.0864s0007, Kalax.0864s0012, Kalax.0865s0002, Kalax.0865s0003, Kalax.0865s0012,
Kalax.0865s0020, Kalax.0866s0002, Kalax.0866s0007, Kalax.0868s0006, Kalax.0868s0007, Kalax.0869s0001, Kalax.0869s0004, Kalax.0869s0011, Kalax.0869s0014, Kalax.0870s0001, Kalax.0870s0003, Kalax.0870s0006, Kalax.0870s0011, Kalax.0870s0013, Kalax.0870s0017, Kalax.0870s0018, Kalax.0871s0004, Kalax.0871s0005, Kalax.0871s0011, Kalax.0872s0001, Kalax.0872s0013, Kalax.0872s0018, Kalax.0873s0003, Kalax.0873s0007, Kalax.0873s0013,
Kalax.0873s0014, Kalax.0873s0023, Kalax.0873s0024, Kalax.0874s0006, Kalax.0874s0009, Kalax.0874s0010, Kalax.0874s0012, Kalax.0875s0001, Kalax.0875s0007, Kalax.0875s0008, Kalax.0875s0010, Kalax.0875s0012, Kalax.0875s0013, Kalax.0875s0016, Kalax.0876s0001, Kalax.0877s0002, Kalax.0877s0003, Kalax.0877s0008, Kalax.0878s0011, Kalax.0880s0009, Kalax.0880s0011, Kalax.0881s0013, Kalax.0882s0003, Kalax.0883s0003, Kalax.0883s0005,
Kalax.0883s0011, Kalax.0884s0013, Kalax.0885s0002, Kalax.0886s0006, Kalax.0886s0008, Kalax.0887s0003, Kalax.0887s0006, Kalax.0887s0007, Kalax.0888s0006, Kalax.0889s0001, Kalax.0889s0015, Kalax.0889s0017, Kalax.0890s0003, Kalax.0891s0009, Kalax.0892s0005, Kalax.0892s0007, Kalax.0892s0015, Kalax.0893s0003, Kalax.0893s0004, Kalax.0893s0013, Kalax.0894s0005, Kalax.0895s0001, Kalax.0895s0003, Kalax.0895s0005, Kalax.0895s0006,
Kalax.0896s0006, Kalax.0898s0002, Kalax.0898s0010, Kalax.0898s0012, Kalax.0899s0003, Kalax.0899s0007, Kalax.0899s0010, Kalax.0899s0014, Kalax.0899s0015, Kalax.0900s0001, Kalax.0900s0002, Kalax.0901s0005, Kalax.0902s0007, Kalax.0902s0008, Kalax.0902s0010, Kalax.0903s0004, Kalax.0903s0012, Kalax.0903s0013, Kalax.0904s0001, Kalax.0904s0010, Kalax.0904s0018, Kalax.0905s0002, Kalax.0905s0003, Kalax.0905s0007, Kalax.0905s0008,
Kalax.0905s0010, Kalax.0905s0013, Kalax.0905s0017, Kalax.0905s0018, Kalax.0905s0023, Kalax.0907s0002, Kalax.0907s0011, Kalax.0907s0012, Kalax.0907s0013, Kalax.0908s0001, Kalax.0908s0003, Kalax.0909s0001, Kalax.0909s0003, Kalax.0909s0009, Kalax.0910s0003, Kalax.0910s0007, Kalax.0911s0003, Kalax.0911s0008, Kalax.0911s0018, Kalax.0912s0003, Kalax.0912s0007, Kalax.0913s0009, Kalax.0916s0012, Kalax.0917s0002, Kalax.0917s0011,
Kalax.0917s0012, Kalax.0918s0008, Kalax.0919s0004, Kalax.0924s0006, Kalax.0925s0008, Kalax.0925s0012, Kalax.0927s0003, Kalax.0927s0004, Kalax.0928s0003, Kalax.0928s0009, Kalax.0928s0011, Kalax.0928s0015, Kalax.0928s0016, Kalax.0928s0020, Kalax.0929s0005, Kalax.0930s0006, Kalax.0930s0007, Kalax.0930s0010, Kalax.0930s0011, Kalax.0930s0013, Kalax.0930s0014, Kalax.0931s0002, Kalax.0931s0005, Kalax.0933s0006, Kalax.0933s0007,
Kalax.0934s0011, Kalax.0935s0002, Kalax.0935s0011, Kalax.0936s0002, Kalax.0938s0004, Kalax.0938s0006, Kalax.0939s0011, Kalax.0940s0002, Kalax.0940s0007, Kalax.0940s0010, Kalax.0940s0012, Kalax.0940s0013, Kalax.0940s0015, Kalax.0941s0002, Kalax.0941s0003, Kalax.0941s0004, Kalax.0943s0008, Kalax.0943s0009, Kalax.0943s0012, Kalax.0943s0013, Kalax.0943s0018, Kalax.0944s0004, Kalax.0945s0014, Kalax.0946s0010, Kalax.0946s0012,
Kalax.0946s0014, Kalax.0946s0015, Kalax.0946s0016, Kalax.0947s0005, Kalax.0947s0018, Kalax.0948s0002, Kalax.0948s0003, Kalax.0948s0005, Kalax.0948s0007, Kalax.0949s0006, Kalax.0949s0010, Kalax.0949s0011, Kalax.0949s0012, Kalax.0949s0018, Kalax.0949s0019, Kalax.0950s0008, Kalax.0951s0002, Kalax.0951s0006, Kalax.0952s0001, Kalax.0952s0002, Kalax.0952s0004, Kalax.0952s0009, Kalax.0953s0001, Kalax.0953s0005, Kalax.0953s0011,
Kalax.0954s0003, Kalax.0954s0004, Kalax.0955s0016, Kalax.0956s0001, Kalax.0956s0003, Kalax.0956s0005, Kalax.0956s0008, Kalax.0957s0012, Kalax.0958s0003, Kalax.0958s0004, Kalax.0958s0005, Kalax.0958s0009, Kalax.0959s0002, Kalax.0959s0007, Kalax.0959s0008, Kalax.0960s0007, Kalax.0962s0003, Kalax.0962s0013, Kalax.0963s0002, Kalax.0963s0004, Kalax.0963s0009, Kalax.0964s0002, Kalax.0964s0003, Kalax.0964s0006, Kalax.0964s0013,
Kalax.0964s0014, Kalax.0965s0001, Kalax.0965s0008, Kalax.0968s0006, Kalax.0968s0007, Kalax.0968s0008, Kalax.0971s0002, Kalax.0971s0003, Kalax.0973s0005, Kalax.0973s0006, Kalax.0973s0010, Kalax.0973s0011, Kalax.0974s0004, Kalax.0977s0011, Kalax.0977s0013, Kalax.0980s0005, Kalax.0981s0003, Kalax.0981s0007, Kalax.0981s0009, Kalax.0982s0002, Kalax.0982s0005, Kalax.0982s0006, Kalax.0983s0002, Kalax.0983s0004, Kalax.0983s0005,
Kalax.0983s0008, Kalax.0983s0011, Kalax.0984s0002, Kalax.0984s0006, Kalax.0984s0008, Kalax.0984s0010, Kalax.0984s0011, Kalax.0985s0004, Kalax.0985s0006, Kalax.0985s0010, Kalax.0986s0004, Kalax.0986s0008, Kalax.0987s0002, Kalax.0987s0003, Kalax.0988s0001, Kalax.0989s0008, Kalax.0989s0011, Kalax.0989s0017, Kalax.0990s0003, Kalax.0990s0004, Kalax.0990s0006, Kalax.0991s0006, Kalax.0991s0007, Kalax.0993s0001, Kalax.0993s0006,
Kalax.0993s0009, Kalax.0993s0011, Kalax.0994s0001, Kalax.0994s0003, Kalax.0994s0012, Kalax.0995s0010, Kalax.0996s0007, Kalax.0996s0011, Kalax.0997s0005, Kalax.0997s0009, Kalax.0998s0010, Kalax.0999s0003, Kalax.0999s0006, Kalax.1000s0007, Kalax.1001s0010, Kalax.1001s0015, Kalax.1002s0004, Kalax.1002s0007, Kalax.1002s0008, Kalax.1005s0003, Kalax.1005s0009, Kalax.1005s0010, Kalax.1006s0003, Kalax.1006s0006, Kalax.1006s0007,
Kalax.1006s0008, Kalax.1006s0010, Kalax.1006s0012, Kalax.1007s0001, Kalax.1007s0005, Kalax.1007s0006, Kalax.1008s0013, Kalax.1012s0005, Kalax.1014s0009, Kalax.1015s0002, Kalax.1015s0003, Kalax.1015s0004, Kalax.1015s0007, Kalax.1016s0003, Kalax.1017s0001, Kalax.1017s0005, Kalax.1017s0013, Kalax.1018s0007, Kalax.1020s0005, Kalax.1021s0002, Kalax.1021s0005, Kalax.1021s0009, Kalax.1021s0010, Kalax.1023s0005, Kalax.1023s0009,
Kalax.1024s0005, Kalax.1025s0009, Kalax.1026s0002, Kalax.1026s0004, Kalax.1026s0007, Kalax.1026s0011, Kalax.1027s0002, Kalax.1027s0005, Kalax.1027s0006, Kalax.1029s0004, Kalax.1030s0005, Kalax.1030s0014, Kalax.1031s0001, Kalax.1031s0006, Kalax.1031s0007, Kalax.1031s0008, Kalax.1031s0011, Kalax.1031s0017, Kalax.1031s0018, Kalax.1032s0004, Kalax.1033s0003, Kalax.1034s0008, Kalax.1035s0006, Kalax.1039s0003, Kalax.1040s0002,
Kalax.1041s0001, Kalax.1041s0012, Kalax.1041s0014, Kalax.1041s0015, Kalax.1042s0006, Kalax.1042s0007, Kalax.1042s0009, Kalax.1043s0007, Kalax.1043s0011, Kalax.1043s0012, Kalax.1043s0014, Kalax.1043s0016, Kalax.1044s0001, Kalax.1044s0004, Kalax.1045s0006, Kalax.1045s0008, Kalax.1046s0002, Kalax.1046s0014, Kalax.1047s0002, Kalax.1047s0003, Kalax.1048s0009, Kalax.1049s0009, Kalax.1050s0004, Kalax.1051s0010, Kalax.1052s0003,
Kalax.1052s0010, Kalax.1053s0005, Kalax.1054s0001, Kalax.1054s0007, Kalax.1055s0008, Kalax.1059s0002, Kalax.1061s0003, Kalax.1062s0001, Kalax.1063s0007, Kalax.1063s0009, Kalax.1063s0010, Kalax.1064s0005, Kalax.1064s0008, Kalax.1065s0007, Kalax.1066s0001, Kalax.1066s0007, Kalax.1067s0002, Kalax.1068s0008, Kalax.1069s0006, Kalax.1072s0006, Kalax.1073s0007, Kalax.1073s0008, Kalax.1074s0001, Kalax.1074s0003, Kalax.1074s0006,
Kalax.1074s0010, Kalax.1074s0013, Kalax.1075s0009, Kalax.1076s0001, Kalax.1077s0008, Kalax.1079s0005, Kalax.1080s0004, Kalax.1080s0007, Kalax.1080s0008, Kalax.1080s0011, Kalax.1080s0012, Kalax.1081s0006, Kalax.1081s0008, Kalax.1081s0014, Kalax.1081s0017, Kalax.1081s0020, Kalax.1081s0021, Kalax.1083s0001, Kalax.1083s0003, Kalax.1083s0004, Kalax.1083s0009, Kalax.1083s0010, Kalax.1084s0007, Kalax.1087s0007, Kalax.1088s0002,
Kalax.1089s0005, Kalax.1090s0002, Kalax.1091s0010, Kalax.1092s0004, Kalax.1092s0005, Kalax.1092s0006, Kalax.1093s0003, Kalax.1093s0004, Kalax.1093s0007, Kalax.1094s0006, Kalax.1095s0005, Kalax.1095s0010, Kalax.1096s0002, Kalax.1096s0006, Kalax.1098s0001, Kalax.1099s0005, Kalax.1099s0011, Kalax.1101s0001, Kalax.1101s0006, Kalax.1101s0010, Kalax.1101s0011, Kalax.1103s0001, Kalax.1103s0005, Kalax.1103s0009, Kalax.1103s0010,
Kalax.1106s0003, Kalax.1107s0005, Kalax.1108s0002, Kalax.1108s0006, Kalax.1109s0005, Kalax.1110s0008, Kalax.1111s0009, Kalax.1111s0010, Kalax.1112s0002, Kalax.1114s0004, Kalax.1114s0005, Kalax.1114s0008, Kalax.1115s0005, Kalax.1115s0006, Kalax.1116s0010, Kalax.1116s0011, Kalax.1116s0013, Kalax.1117s0005, Kalax.1117s0008, Kalax.1118s0005, Kalax.1118s0006, Kalax.1118s0007, Kalax.1121s0004, Kalax.1123s0003, Kalax.1123s0005,
Kalax.1124s0007, Kalax.1126s0002, Kalax.1127s0005, Kalax.1127s0009, Kalax.1128s0001, Kalax.1128s0002, Kalax.1129s0004, Kalax.1129s0005, Kalax.1129s0006, Kalax.1129s0011, Kalax.1130s0005, Kalax.1131s0004, Kalax.1131s0005, Kalax.1131s0006, Kalax.1132s0001, Kalax.1133s0001, Kalax.1134s0001, Kalax.1134s0004, Kalax.1134s0005, Kalax.1137s0001, Kalax.1137s0002, Kalax.1137s0004, Kalax.1138s0001, Kalax.1138s0005, Kalax.1139s0001,
Kalax.1139s0002, Kalax.1139s0006, Kalax.1139s0007, Kalax.1140s0009, Kalax.1142s0008, Kalax.1142s0010, Kalax.1143s0003, Kalax.1143s0007, Kalax.1143s0009, Kalax.1144s0001, Kalax.1145s0001, Kalax.1145s0002, Kalax.1145s0003, Kalax.1145s0004, Kalax.1146s0004, Kalax.1146s0005, Kalax.1147s0006, Kalax.1147s0010, Kalax.1147s0012, Kalax.1148s0005, Kalax.1149s0001, Kalax.1149s0003, Kalax.1150s0006, Kalax.1150s0007, Kalax.1150s0010,
Kalax.1151s0001, Kalax.1153s0013, Kalax.1153s0014, Kalax.1154s0005, Kalax.1155s0008, Kalax.1156s0007, Kalax.1156s0008, Kalax.1159s0002, Kalax.1159s0003, Kalax.1159s0006, Kalax.1160s0001, Kalax.1161s0001, Kalax.1161s0002, Kalax.1161s0003, Kalax.1161s0005, Kalax.1161s0006, Kalax.1162s0001, Kalax.1162s0007, Kalax.1162s0012, Kalax.1163s0002, Kalax.1163s0006, Kalax.1164s0004, Kalax.1165s0006, Kalax.1166s0002, Kalax.1166s0004,
Kalax.1167s0001, Kalax.1167s0003, Kalax.1167s0007, Kalax.1168s0004, Kalax.1168s0005, Kalax.1168s0007, Kalax.1169s0001, Kalax.1169s0002, Kalax.1171s0001, Kalax.1171s0002, Kalax.1171s0005, Kalax.1173s0001, Kalax.1173s0002, Kalax.1173s0004, Kalax.1175s0001, Kalax.1175s0003, Kalax.1176s0003, Kalax.1176s0004, Kalax.1176s0005, Kalax.1176s0006, Kalax.1176s0008, Kalax.1176s0013, Kalax.1176s0014, Kalax.1177s0003, Kalax.1177s0004,
Kalax.1178s0003, Kalax.1178s0006, Kalax.1179s0001, Kalax.1179s0003, Kalax.1179s0006, Kalax.1179s0008, Kalax.1180s0007, Kalax.1181s0004, Kalax.1181s0005, Kalax.1181s0008, Kalax.1182s0011, Kalax.1182s0014, Kalax.1183s0005, Kalax.1183s0007, Kalax.1183s0008, Kalax.1184s0002, Kalax.1184s0005, Kalax.1184s0008, Kalax.1184s0009, Kalax.1186s0001, Kalax.1186s0009, Kalax.1189s0004, Kalax.1190s0002, Kalax.1191s0004, Kalax.1191s0005,
Kalax.1191s0006, Kalax.1191s0009, Kalax.1191s0010, Kalax.1193s0005, Kalax.1193s0006, Kalax.1193s0007, Kalax.1193s0008, Kalax.1193s0010, Kalax.1194s0003, Kalax.1194s0007, Kalax.1194s0010, Kalax.1194s0011, Kalax.1196s0001, Kalax.1197s0002, Kalax.1197s0005, Kalax.1197s0006, Kalax.1198s0003, Kalax.1199s0002, Kalax.1199s0004, Kalax.1200s0008, Kalax.1200s0011, Kalax.1200s0016, Kalax.1202s0003, Kalax.1202s0005, Kalax.1202s0006,
Kalax.1203s0007, Kalax.1204s0005, Kalax.1204s0006, Kalax.1206s0002, Kalax.1206s0003, Kalax.1206s0004, Kalax.1207s0001, Kalax.1207s0007, Kalax.1208s0002, Kalax.1208s0006, Kalax.1209s0009, Kalax.1210s0006, Kalax.1211s0004, Kalax.1211s0005, Kalax.1211s0007, Kalax.1211s0008, Kalax.1211s0009, Kalax.1211s0012, Kalax.1216s0006, Kalax.1217s0005, Kalax.1218s0008, Kalax.1221s0002, Kalax.1221s0004, Kalax.1221s0005, Kalax.1222s0002,
Kalax.1222s0006, Kalax.1222s0008, Kalax.1222s0009, Kalax.1222s0010, Kalax.1224s0003, Kalax.1224s0005, Kalax.1228s0001, Kalax.1228s0004, Kalax.1230s0005, Kalax.1231s0002, Kalax.1232s0003, Kalax.1234s0002, Kalax.1234s0005, Kalax.1235s0004, Kalax.1235s0006, Kalax.1236s0004, Kalax.1236s0006, Kalax.1239s0007, Kalax.1240s0002, Kalax.1243s0001, Kalax.1243s0006, Kalax.1244s0001, Kalax.1244s0003, Kalax.1244s0005, Kalax.1245s0006,
Kalax.1246s0002, Kalax.1246s0006, Kalax.1247s0006, Kalax.1248s0006, Kalax.1249s0007, Kalax.1251s0007, Kalax.1254s0001, Kalax.1254s0009, Kalax.1254s0011, Kalax.1258s0004, Kalax.1260s0005, Kalax.1261s0010, Kalax.1262s0007, Kalax.1263s0001, Kalax.1263s0005, Kalax.1263s0007, Kalax.1263s0008, Kalax.1265s0002, Kalax.1265s0003, Kalax.1267s0003, Kalax.1268s0001, Kalax.1268s0007, Kalax.1270s0002, Kalax.1270s0009, Kalax.1272s0003,
Kalax.1272s0005, Kalax.1273s0001, Kalax.1273s0002, Kalax.1275s0007, Kalax.1276s0007, Kalax.1278s0002, Kalax.1278s0003, Kalax.1280s0003, Kalax.1281s0004, Kalax.1281s0006, Kalax.1282s0002, Kalax.1282s0003, Kalax.1282s0004, Kalax.1283s0002, Kalax.1283s0003, Kalax.1284s0003, Kalax.1284s0004, Kalax.1285s0001, Kalax.1288s0002, Kalax.1288s0005, Kalax.1289s0005, Kalax.1290s0004, Kalax.1290s0005, Kalax.1290s0007, Kalax.1291s0006,
Kalax.1294s0005, Kalax.1296s0001, Kalax.1296s0002, Kalax.1296s0003, Kalax.1296s0006, Kalax.1298s0005, Kalax.1299s0004, Kalax.1300s0001, Kalax.1300s0007, Kalax.1301s0001, Kalax.1301s0002, Kalax.1301s0004, Kalax.1302s0001, Kalax.1302s0006, Kalax.1302s0009, Kalax.1303s0004, Kalax.1304s0003, Kalax.1304s0009, Kalax.1305s0002, Kalax.1306s0001, Kalax.1307s0001, Kalax.1307s0002, Kalax.1307s0003, Kalax.1308s0004, Kalax.1308s0005,
Kalax.1309s0003, Kalax.1309s0004, Kalax.1313s0004, Kalax.1314s0003, Kalax.1314s0004, Kalax.1314s0008, Kalax.1315s0005, Kalax.1319s0003, Kalax.1319s0005, Kalax.1319s0008, Kalax.1320s0002, Kalax.1321s0005, Kalax.1322s0003, Kalax.1322s0004, Kalax.1322s0006, Kalax.1322s0007, Kalax.1325s0006, Kalax.1325s0011, Kalax.1326s0006, Kalax.1327s0004, Kalax.1327s0005, Kalax.1328s0003, Kalax.1329s0006, Kalax.1330s0001, Kalax.1331s0002,
Kalax.1331s0005, Kalax.1332s0004, Kalax.1334s0001, Kalax.1334s0002, Kalax.1335s0002, Kalax.1335s0005, Kalax.1337s0003, Kalax.1338s0004, Kalax.1339s0003, Kalax.1341s0004, Kalax.1343s0001, Kalax.1343s0006, Kalax.1344s0003, Kalax.1345s0002, Kalax.1345s0003, Kalax.1345s0005, Kalax.1347s0001, Kalax.1350s0006, Kalax.1351s0001, Kalax.1351s0007, Kalax.1353s0001, Kalax.1354s0002, Kalax.1355s0005, Kalax.1356s0002, Kalax.1358s0001,
Kalax.1359s0002, Kalax.1361s0001, Kalax.1361s0002, Kalax.1362s0003, Kalax.1363s0002, Kalax.1363s0003, Kalax.1366s0001, Kalax.1368s0003, Kalax.1373s0005, Kalax.1373s0007, Kalax.1374s0003, Kalax.1375s0001, Kalax.1375s0003, Kalax.1375s0005, Kalax.1375s0006, Kalax.1375s0007, Kalax.1376s0001, Kalax.1376s0002, Kalax.1377s0004, Kalax.1380s0005, Kalax.1381s0005, Kalax.1382s0002, Kalax.1382s0003, Kalax.1383s0006, Kalax.1385s0003,
Kalax.1385s0005, Kalax.1387s0004, Kalax.1389s0004, Kalax.1391s0002, Kalax.1391s0003, Kalax.1394s0003, Kalax.1394s0006, Kalax.1395s0002, Kalax.1396s0006, Kalax.1396s0008, Kalax.1397s0003, Kalax.1397s0006, Kalax.1397s0007, Kalax.1398s0002, Kalax.1399s0002, Kalax.1399s0007, Kalax.1401s0007, Kalax.1403s0003, Kalax.1403s0004, Kalax.1404s0007, Kalax.1405s0003, Kalax.1409s0001, Kalax.1413s0005, Kalax.1417s0001, Kalax.1418s0001,
Kalax.1419s0004, Kalax.1422s0001, Kalax.1423s0007, Kalax.1424s0005, Kalax.1425s0001, Kalax.1425s0002, Kalax.1425s0007, Kalax.1428s0003, Kalax.1430s0007, Kalax.1433s0005, Kalax.1433s0007, Kalax.1434s0003, Kalax.1434s0010, Kalax.1436s0004, Kalax.1437s0002, Kalax.1437s0003, Kalax.1437s0005, Kalax.1438s0003, Kalax.1441s0003, Kalax.1448s0001, Kalax.1449s0003, Kalax.1450s0004, Kalax.1453s0005, Kalax.1454s0003, Kalax.1454s0004,
Kalax.1459s0004, Kalax.1461s0002, Kalax.1461s0005, Kalax.1463s0001, Kalax.1464s0002, Kalax.1465s0003, Kalax.1471s0002, Kalax.1472s0002, Kalax.1472s0003, Kalax.1472s0008, Kalax.1479s0002, Kalax.1491s0003, Kalax.1491s0004, Kalax.1493s0003, Kalax.1493s0004, Kalax.1493s0009, Kalax.1495s0001, Kalax.1495s0006, Kalax.1496s0003, Kalax.1498s0002, Kalax.1499s0001, Kalax.1506s0001, Kalax.1508s0003, Kalax.1512s0001, Kalax.1514s0001,
Kalax.1518s0002, Kalax.1519s0002, Kalax.1520s0001, Kalax.1524s0001, Kalax.1524s0005, Kalax.1526s0003, Kalax.1526s0005, Kalax.1528s0005, Kalax.1529s0001, Kalax.1529s0003, Kalax.1535s0001, Kalax.1541s0001, Kalax.1541s0002, Kalax.1547s0001, Kalax.1549s0001, Kalax.1551s0004, Kalax.1551s0005, Kalax.1553s0002, Kalax.1556s0002, Kalax.1557s0003, Kalax.1558s0004, Kalax.1559s0001, Kalax.1559s0004, Kalax.1563s0001, Kalax.1566s0001,
Kalax.1566s0002, Kalax.1566s0003, Kalax.1575s0004, Kalax.1575s0005, Kalax.1576s0003, Kalax.1580s0001, Kalax.1581s0002, Kalax.1584s0001, Kalax.1584s0002, Kalax.1587s0002, Kalax.1591s0003, Kalax.1593s0001, Kalax.1594s0001, Kalax.1594s0002, Kalax.1594s0003, Kalax.1595s0001, Kalax.1606s0003, Kalax.1607s0005, Kalax.1608s0001, Kalax.1611s0001, Kalax.1611s0004, Kalax.1612s0003, Kalax.1621s0001, Kalax.1624s0002, Kalax.1625s0002,
Kalax.1627s0004, Kalax.1632s0002, Kalax.1633s0001, Kalax.1634s0001, Kalax.1639s0002, Kalax.1640s0001, Kalax.1643s0001, Kalax.1652s0004, Kalax.1656s0001, Kalax.1657s0001, Kalax.1658s0001, Kalax.1664s0001, Kalax.1664s0003, Kalax.1670s0002, Kalax.1670s0003, Kalax.1670s0007, Kalax.1671s0002, Kalax.1675s0003, Kalax.1676s0003, Kalax.1677s0002, Kalax.1681s0003, Kalax.1684s0002, Kalax.1686s0003, Kalax.1686s0004, Kalax.1699s0002,
Kalax.1706s0001, Kalax.1709s0001, Kalax.1712s0002, Kalax.1715s0003, Kalax.1715s0004, Kalax.1717s0003, Kalax.1717s0004, Kalax.1733s0001, Kalax.1739s0002, Kalax.1741s0001, Kalax.1742s0002, Kalax.1776s0001, Kalax.1790s0002, Kalax.1821s0001, Kalax.1827s0001, Kalax.1832s0002, Kalax.1832s0003, Kalax.1835s0002, Kalax.1847s0003, Kalax.1852s0001, Kalax.1864s0001, Kalax.1868s0001, Kalax.1868s0002, Kalax.1921s0002, Kalax.1944s0002,
Kalax.1945s0001, Kalax.1945s0002, Kalax.1968s0001, Kalax.1980s0001, Kalax.1990s0001, Kalax.2006s0001, Kalax.2010s0001, Kalax.2022s0001, Kalax.2068s0001, Kalax.2068s0002, Kalax.2070s0001, Kalax.2072s0001, Kalax.2105s0001, Kalax.2162s0001, Kalax.2221s0001, Kalax.2229s0001, Kalax.2342s0001, Kalax.2359s0001, Kalax.2454s0001, Kalax.2529s0001, Kalax.2637s0001, Kalax.2667s0001, Kalax.2672s0001, Kalax.2676s0001, Kalax.2746s0001,
Kalax.2779s0001, Kalax.2824s0001, Kalax.2881s0001, Kalax.3025s0001, Kalax.3060s0001

Regulon: Kalax.0162s0018 targets
